GMP biosynthesis in Enterococcus saigonensis

Class: Purine metabolism. Proteins placed by automatic annotation (unreviewed entries).

Sub-pathway: GMP from XMP (L-Gln route)
Step 1 of 1: GMP synthase (glutamine-hydrolyzing) (EC 6.3.5.2). Genes: guaA2 (EsVE80_23480, A0A679IMN9)
  XMP + L-glutamine + ATP + H2O = GMP + L-glutamate + AMP + diphosphate + 2 H(+) [RHEA:11680]
